Pathway: Phenylalanine metabolism - Aeromonas mytilicola subsp. aquatica
KEGG pathway amyq00360
Organism: Aeromonas mytilicola subsp. aquatica (Prokaryotes > Bacteria > other Gammaproteobacteria > Aeromonas)
Projected from a reference pathway through KEGG orthologs, so not all of it need apply to this organism.
Only part of this genome's gene assignments is listed here.
Class: Metabolism > Amino acid metabolism

Reactions:
- Phenylpyruvate <=> L-Phenylalanine. L-Phenylalanine + 2-Oxoglutarate <=> Phenylpyruvate + L-Glutamate (R00694, EC 2.6.1.57, 2.6.1.9). Catalysed by histidinol-phosphate aminotransferase: hisC (ACFWHB_11155); aromatic-amino-acid transaminase: ACFWHB_07665.
- L-Phenylalanine => 2-Phenylacetamide. L-Phenylalanine + Oxygen <=> 2-Phenylacetamide + CO2 (R00698, EC 1.11.1.21). Catalysed by catalase-peroxidase: katG (ACFWHB_09555).
- L-Phenylalanine => L-Tyrosine. Tetrahydrobiopterin + L-Phenylalanine + Oxygen <=> Dihydrobiopterin + L-Tyrosine + H2O (R01795, EC 1.14.16.1). Catalysed by phenylalanine-4-hydroxylase: phhA (ACFWHB_12250).
